# Citrate cycle (TCA cycle) - Bacteroides sp. CACC 737
KEGG pathway bace00020
Organism: Bacteroides sp. CACC 737 (Prokaryotes > Bacteria > Bacteroidota > Bacteroides)
Derived from the reference map by orthology, which does not show that the pathway is active here.
Only part of this genome's gene assignments is listed here.
Class: Metabolism > Carbohydrate metabolism

[Citrate cycle, first carbon oxidation, oxaloacetate => 2-oxoglutarate (module M00010, complete in this genome)]
1) Oxaloacetate + Acetyl-CoA <=> Citrate. Reaction R00351.
2) Citrate <=> Isocitrate. Reaction R01325 then R01900 or R01324.
3) Isocitrate => 2-Oxoglutarate. Isocitrate + NADP+ <=> Oxalosuccinate + NADPH + H+ (R01899, EC 1.1.1.42). Catalysed by isocitrate dehydrogenase: icd (H1A11_11740). Then: Oxalosuccinate <=> 2-Oxoglutarate + CO2 (R00268, EC 1.1.1.42). Catalysed by isocitrate dehydrogenase: icd. Alternatively: Isocitrate + NADP+ <=> 2-Oxoglutarate + CO2 + NADPH + H+ (R00267, EC 1.1.1.42). Catalysed by isocitrate dehydrogenase: icd.

[Further reactions]
  Enzyme N6-(dihydrolipoyl)lysine <=> Enzyme N6-(lipoyl)lysine. Enzyme N6-(dihydrolipoyl)lysine + NAD+ <=> Enzyme N6-(lipoyl)lysine + NADH + H+ (R07618, EC 1.8.1.4). Catalysed by dihydrolipoyl dehydrogenase: lpdA (H1A11_15660).
  Fumarate <=> (S)-Malate. (S)-Malate <=> Fumarate + H2O (R01082, EC 4.2.1.2). Catalysed by fumarate hydratase, class I: H1A11_18415.
  Pyruvate <=> Acetyl-CoA. 2 Reduced ferredoxin + Acetyl-CoA + CO2 + 2 H+ <=> 2 Oxidized ferredoxin + Pyruvate + CoA (R01196, EC 1.2.7.1). Catalysed by pyruvate-ferredoxin/flavodoxin oxidoreductase: nifJ (H1A11_01985).
  Oxaloacetate => Phosphoenolpyruvate. ATP + Oxaloacetate <=> ADP + Phosphoenolpyruvate + CO2 (R00341, EC 4.1.1.49). Catalysed by phosphoenolpyruvate carboxykinase (ATP): pckA (H1A11_14845).
  Pyruvate => Oxaloacetate. ATP + Pyruvate + HCO3- <=> ADP + Orthophosphate + Oxaloacetate (R00344, EC 6.4.1.1). Catalysed by pyruvate carboxylase subunit B: H1A11_04785.

[Modules complete in this genome]
  Citrate cycle, first carbon oxidation, oxaloacetate => 2-oxoglutarate (M00010)
  Gluconeogenesis, oxaloacetate => fructose-6P (M00003)
  Pyruvate oxidation, pyruvate => acetyl-CoA (M00307)
